Organism: Oryza sativa ssp. indica
Source: MapMan bin assignment (PLAZA 5.0)

Genes assigned to this bin (2):
- OsR498G0204043600.01
- OsR498G0306679300.01

MapMan bin: Protein biosynthesis > ribosome biogenesis > large ribosomal subunit (LSU) > LSU processome > 60S ribosomal subunit cytoplasmic maturation > elongation-factor-like regulatory GTPase (Efl1)
Identifier: 17.1.2.2.3.4
Parent bin: Protein biosynthesis > ribosome biogenesis > large ribosomal subunit (LSU) > LSU processome > 60S ribosomal subunit cytoplasmic maturation
